One subsystem of AGORA2 Enterococcus massiliensis DSM 100308, a genome-scale metabolic model of Enterococcus massiliensis DSM 100308, version 2.01: 53 reactions and 29 genes.

1. Adenylate Kinase, EC 2.7.4.3
   AMP + ATP <=> 2 ADP  (cytosol)
   Genes: BN1875_RS02750
   Rhea 12976; KEGG R00127; MetaNetX MNXR95450

2. adenylate kinase (Inorganic triphosphate), EC 2.7.4.3
   AMP + triphosphate(5-) <=> ADP + Diphosphate  (cytosol)
   Genes: BN1875_RS02750
   MetaNetX MNXR480

3. Adenylate Cyclase, EC 4.6.1.1
   ATP => 3,5-cyclic AMP(1-) + Diphosphate  (cytosol)
   Genes: BN1875_RS06070
   Rhea 15392; KEGG R00089; MetaNetX MNXR95444

4. ADPribose Diphosphatase, EC 3.6.1.13
   ADPribose + Water => AMP + 2 proton + alpha-D-Ribose 5-phosphate  (cytosol)
   Genes: BN1875_RS05305
   MetaNetX MNXR95480

5. 3, 5-Bisphosphate Nucleotidase, EC 3.1.3.7, 3.1.3.97
   Water + adenosine 3,5-bismonophosphate(4-) => AMP + hydrogenphosphate  (cytosol)
   Rhea 10043; KEGG R00188; MetaNetX MNXR96321

6. ATPcytidine 5-Phosphotransferase, EC 2.7.1.213, 2.7.1.48
   ATP + Cytidine => ADP + CMP + proton  (cytosol)
   Genes: BN1875_RS08760
   Rhea 24677; KEGG R00513; MetaNetX MNXR97041

7. cytidine kinase (GTP), EC 2.7.1.213, 2.7.1.48
   Cytidine + GTP => CMP + GDP + proton  (cytosol)
   Genes: BN1875_RS08760
   Rhea 28165; KEGG R00517; MetaNetX MNXR97042

8. Cytidylate Kinase (CMP), EC 2.7.4.14, 2.7.4.25
   ATP + CMP <=> ADP + CDP  (cytosol)
   Genes: BN1875_RS01605
   Rhea 11603; KEGG R00512; MetaNetX MNXR97047

9. Nucleoside-Diphosphate Kinase (ATP:CDP), EC 2.7.4.6
   ATP + CDP <=> ADP + CTP  (cytosol)
   Genes: BN1875_RS11270
   Rhea 25240; KEGG R00570; MetaNetX MNXR101936

10. ribonucleoside-triphosphate reductase (CTP), EC 1.17.4.2
   CTP + Reduced thioredoxin => dCTP + Water + Oxidized thioredoxin  (cytosol)
   Genes: BN1875_RS10740
   KEGG R02022; MetaNetX MNXR104076

11. Nucleoside-Diphosphate Kinase (ATP:dCDP), EC 2.7.4.6
   ATP + dCDP <=> ADP + dCTP  (cytosol)
   Genes: BN1875_RS11270
   Rhea 27681; KEGG R02326; MetaNetX MNXR101939

12. Ribonucleoside-Diphosphate Reductase (CDP), EC 1.17.4.1
   CDP + Reduced thioredoxin => dCDP + Water + Oxidized thioredoxin  (cytosol)
   Genes: BN1875_RS06410 and BN1875_RS06245 and BN1875_RS06250
   KEGG R02024; MetaNetX MNXR104064

13. Cytidylate Kinase (dCMP), EC 2.7.4.13, 2.7.4.14, 2.7.4.25
   ATP + dCMP <=> ADP + dCDP  (cytosol)
   Genes: BN1875_RS01605
   Rhea 25097; KEGG R01665; MetaNetX MNXR97053

14. Deoxyadenosine Kinase, EC 2.7.1.145, 2.7.1.74, 2.7.1.76
   ATP + 2-deoxyadenosine => ADP + dAMP(2-) + proton  (cytosol)
   Genes: BN1875_RS08415 and BN1875_RS08415
   Rhea 23455; KEGG R02089; MetaNetX MNXR97079

15. ATP:AMP Phosphotransferase Ec:2.7.4.11
   ATP + dAMP(2-) <=> ADP + dADP  (cytosol)
   Genes: BN1875_RS02750
   MetaNetX MNXR68634

16. guanylate kinase (GMPdATP), EC 2.7.4.8
   dATP + GMP <=> dADP + GDP  (cytosol)
   Genes: BN1875_RS09195
   MetaNetX MNXR69139

17. Nucleoside-Diphosphate Kinase (ATP:dADP), EC 2.7.4.6
   ATP + dADP <=> ADP + dATP  (cytosol)
   Genes: BN1875_RS11270
   Rhea 27677; KEGG R01137; MetaNetX MNXR101940

18. Deoxyuridine Kinase (ATP:Deoxyuridine), EC 2.7.1.145, 2.7.1.21
   ATP + Deoxyuridine => ADP + dUMP + proton  (cytosol)
   Genes: BN1875_RS05795
   Rhea 28209; KEGG R02099; MetaNetX MNXR97817

19. Thymidylate Synthase, EC 2.1.1.45
   dUMP + 5,10-Methylenetetrahydrofolate => 7,8-Dihydrofolate + dTMP  (cytosol)
   Genes: BN1875_RS11735
   KEGG R02101; MetaNetX MNXR104889

20. DTMP Kinase, EC 2.7.4.12, 2.7.4.13, 2.7.4.9
   ATP + dTMP => ADP + dTDP  (cytosol)
   Genes: BN1875_RS10700
   Rhea 13520; KEGG R02094; MetaNetX MNXR97804

21. Nucleoside-Diphosphate Kinase (ATP:dTDP), EC 2.7.4.6
   ATP + dTDP <=> ADP + dTTP  (cytosol)
   Genes: BN1875_RS11270
   Rhea 27685; KEGG R02093; MetaNetX MNXR101937

22. ATP:dUMP Phosphotransferase, EC 3.2.1.18
   ATP + dUMP <=> ADP + dUDP  (cytosol)
   Genes: BN1875_RS10700
   MetaNetX MNXR70065

23. Nucleoside-Diphosphate Kinase (ATP:dUDP), EC 2.7.4.6
   ATP + dUDP <=> ADP + dUTP  (cytosol)
   Genes: BN1875_RS11270
   Rhea 28585; KEGG R02331; MetaNetX MNXR101938

24. Deoxyuridine Phosphorylase, EC 2.4.2.1, 2.4.2.2, 2.4.2.3, 2.4.2.4
   Deoxyuridine + hydrogenphosphate <=> 2-Deoxy-D-ribose 1-phosphate + uracil  (cytosol)
   Genes: (BN1875_RS02575 or BN1875_RS02570) or BN1875_RS02530
   Rhea 22827; KEGG R02484; MetaNetX MNXR97818

25. Nucleoside-Diphosphate Kinase (ATP:GDP), EC 2.7.4.6
   ATP + GDP <=> ADP + GTP  (cytosol)
   Genes: BN1875_RS11270
   Rhea 27689; KEGG R00330; MetaNetX MNXR96119

26. Nucleoside-Diphosphate Kinase (ATP:UDP), EC 2.7.4.6
   ATP + UDP <=> ADP + UTP  (cytosol)
   Genes: BN1875_RS11270
   Rhea 25101; KEGG R00156; MetaNetX MNXR101935

27. CTP Synthase (NH3), EC 6.3.4.2
   ATP + Ammonium + UTP => ADP + CTP + 2 proton + hydrogenphosphate  (cytosol)
   Genes: BN1875_RS10015
   Rhea 16600; KEGG R00571; MetaNetX MNXR96944

28. UTPcytidine 5-phosphotransferase, EC 2.7.1.48
   Cytidine + UTP => CMP + proton + UDP  (cytosol)
   Genes: BN1875_RS08760
   MetaNetX MNXR73672

29. ribonucleoside-triphosphate reductase (UTP), EC 1.17.4.2
   Reduced thioredoxin + UTP => dUTP + Water + Oxidized thioredoxin  (cytosol)
   Genes: BN1875_RS10740
   KEGG R02023; MetaNetX MNXR104079

30. 5-Nucleotidase (DIMP)
   2-deoxyinosine 5-phosphate(2-) + Water => Deoxyinosine + hydrogenphosphate  (cytosol)
   Genes: BN1875_RS12995
   MetaNetX MNXR102031

31. nucleoside-triphosphatase (GTP), EC 3.6.1.15, 3.6.1.5, 3.6.5.1
   GTP + Water => GDP + proton + hydrogenphosphate  (cytosol)
   Genes: BN1875_RS02935

32. guanosine-3,5-bis(diphosphate) 3-diphosphatase, EC 3.1.7.2
   Water + Guanosine 3,5-bis(diphosphate) => GDP + Diphosphate  (cytosol)
   Genes: BN1875_RS05225
   MetaNetX MNXR69771

33. Purine-Nucleoside Phosphorylase (Adenosine), EC 2.4.2.1
   Adenosine + hydrogenphosphate <=> Adenine + alpha-D-Ribose 1-phosphate  (cytosol)
   Genes: BN1875_RS02570 or BN1875_RS02575
   Rhea 27645; KEGG R01561; MetaNetX MNXR103343

34. adenine deaminase, EC 3.5.4.2
   Adenine + Water + proton => Hypoxanthine + Ammonium  (cytosol)
   Genes: BN1875_RS04875
   Rhea 23691; KEGG R01244; MetaNetX MNXR95443

35. Purine-Nucleoside Phosphorylase (Xanthosine), EC 2.4.2.-, 2.4.2.1
   hydrogenphosphate + xanthosine <=> alpha-D-Ribose 1-phosphate + Xanthine  (cytosol)
   Genes: BN1875_RS02570 or BN1875_RS02575
   Rhea 27641; KEGG R02297; MetaNetX MNXR103349

36. Ribonucleoside-Diphosphate Reductase (ADP), EC 1.17.4.1
   ADP + Reduced thioredoxin => dADP + Water + Oxidized thioredoxin  (cytosol)
   Genes: BN1875_RS06245 and BN1875_RS06250 and BN1875_RS06410
   KEGG R02017; MetaNetX MNXR104060

37. Ribonucleoside-Diphosphate Reductase (GDP), EC 1.17.4.1
   GDP + Reduced thioredoxin => dGDP + Water + Oxidized thioredoxin  (cytosol)
   Genes: (BN1875_RS06410 and BN1875_RS06250 and BN1875_RS06245) or BN1875_RS10220
   KEGG R02019; MetaNetX MNXR104062

38. Deoxyguanylate Kinase (dGMP:ATP), EC 2.7.4.12, 2.7.4.13, 2.7.4.8
   ATP + dGMP <=> ADP + dGDP  (cytosol)
   Genes: BN1875_RS09195
   Rhea 12700; KEGG R02090; MetaNetX MNXR97320

39. Nucleoside-Diphosphate Kinase (ATP:dGDP), EC 2.7.4.6
   ATP + dGDP <=> ADP + dGTP  (cytosol)
   Genes: BN1875_RS11270
   Rhea 27693; KEGG R01857; MetaNetX MNXR96118

40. Ribonucleoside-Diphosphate Reductase (UDP), EC 1.17.4.1
   Reduced thioredoxin + UDP => dUDP + Water + Oxidized thioredoxin  (cytosol)
   Genes: BN1875_RS06410 and BN1875_RS06245 and BN1875_RS06250
   KEGG R02018; MetaNetX MNXR104066

41. ribonucleoside-triphosphate reductase (ATP), EC 1.17.4.2
   ATP + Reduced thioredoxin => dATP + Water + Oxidized thioredoxin  (cytosol)
   Genes: BN1875_RS10740
   KEGG R02014; MetaNetX MNXR104070

42. ribonucleoside-triphosphate reductase (GTP), EC 1.17.4.2
   GTP + Reduced thioredoxin => dGTP + Water + Oxidized thioredoxin  (cytosol)
   Genes: BN1875_RS10740
   KEGG R02020; MetaNetX MNXR104073

43. Thymidine Kinase (ATP:Thymidine), EC 2.7.1.145, 2.7.1.21
   ATP + Thymidine => ADP + dTMP + proton  (cytosol)
   Genes: BN1875_RS05795
   KEGG R01567; MetaNetX MNXR104885

44. UMP Kinase, EC 2.7.4.14, 2.7.4.22, 2.7.4.4
   ATP + UMP <=> ADP + UDP  (cytosol)
   Genes: BN1875_RS01365
   KEGG R00158; MetaNetX MNXR105118

45. Adenylosuccinate Synthase, EC 6.3.4.4
   L-aspartate + GTP + IMP => N6-(1,2-Dicarboxyethyl)-AMP + GDP + 2 proton + hydrogenphosphate  (cytosol)
   Genes: BN1875_RS09485
   Rhea 15756; KEGG R01135; MetaNetX MNXR95495

46. ITPcytidine 5-phosphotransferase, EC 2.7.4.14
   Cytidine + ITP(3-) => CMP + proton + IDP(3-)  (cytosol)
   Genes: BN1875_RS08760
   MetaNetX MNXR73711

47. Nucleoside-Diphosphate Kinase (ATP:IDP), EC 2.7.4.6
   ATP + IDP(3-) <=> ADP + ITP(3-)  (cytosol)
   Genes: BN1875_RS11270
   Rhea 30350; KEGG R00722; MetaNetX MNXR101941

48. Guanylate Kinase (GMP:ATP), EC 2.7.4.8
   ATP + GMP <=> ADP + GDP  (cytosol)
   Genes: BN1875_RS09195
   Rhea 20783; KEGG R00332; MetaNetX MNXR100144

49. GMP Reductase, EC 1.7.1.7
   GMP + 2 proton + Nicotinamide adenine dinucleotide phosphate - reduced => IMP + Nicotinamide adenine dinucleotide phosphate + Ammonium  (cytosol)
   Genes: BN1875_RS12095
   Rhea 17188; KEGG R01134; MetaNetX MNXR100382

50. IMP Dehydrogenase, EC 1.1.1.205
   Water + IMP + Nicotinamide adenine dinucleotide => proton + Nicotinamide adenine dinucleotide - reduced + Xanthosine 5-phosphate  (cytosol)
   Genes: BN1875_RS09740
   Rhea 11711; KEGG R01130; MetaNetX MNXR100830

51. GMP Synthase, EC 6.3.5.2
   ATP + L-glutamine + Water + Xanthosine 5-phosphate => AMP + L-glutamate + GMP + 2 proton + Diphosphate  (cytosol)
   Genes: BN1875_RS02505 or BN1875_RS02505
   Rhea 11683; KEGG R01231; MetaNetX MNXR100384

52. 5-Nucleotidase (dGMP), EC 3.1.3.5, 3.1.3.89
   dGMP + Water => Deoxyguanosine + hydrogenphosphate  (cytosol)
   Genes: BN1875_RS12995
   Rhea 29382; KEGG R01968; MetaNetX MNXR102038

53. ATP:Deoxyguanosine 5-Phosphotransferase, EC 2.7.1.113
   ATP + Deoxyguanosine => ADP + dGMP + proton  (cytosol)
   Genes: BN1875_RS08415 and BN1875_RS08415
   MetaNetX MNXR1527

Genes: BN1875_RS04875, BN1875_RS02750, BN1875_RS06070, BN1875_RS05305, BN1875_RS09485, BN1875_RS10015, BN1875_RS08760, BN1875_RS01605, BN1875_RS08415, BN1875_RS09195, BN1875_RS10700, BN1875_RS05795, BN1875_RS02575, BN1875_RS02570, BN1875_RS02530, BN1875_RS12095, BN1875_RS02505, BN1875_RS09740, BN1875_RS11270, BN1875_RS12995, BN1875_RS02935, BN1875_RS05225, BN1875_RS06245, BN1875_RS06250, BN1875_RS06410, BN1875_RS10220, BN1875_RS10740, BN1875_RS11735, BN1875_RS01365

Subsystem: Nucleotide interconversion